# Purine metabolism - Komagataeibacter rhaeticus
KEGG pathway kre00230
Organism: Komagataeibacter rhaeticus (Prokaryotes > Bacteria > Alphaproteobacteria > Komagataeibacter)
Genes are placed on KEGG's reference pathway by orthology. The organism may not use every step.
Class: Metabolism > Nucleotide metabolism

De novo purine biosynthesis, PRPP + glutamine => IMP (module M00048, complete in this genome):
1) 5-Phospho-alpha-D-ribose 1-diphosphate + L-Glutamine => 5-Phosphoribosylamine. 5-Phosphoribosylamine + Diphosphate + L-Glutamate <=> L-Glutamine + 5-Phospho-alpha-D-ribose 1-diphosphate + H2O (R01072, EC 2.4.2.14). Catalysed by amidophosphoribosyltransferase: GWK63_01075.
2) 5-Phosphoribosylamine => 5'-Phosphoribosylglycinamide. ATP + 5-Phosphoribosylamine + Glycine <=> ADP + Orthophosphate + 5'-Phosphoribosylglycinamide (R04144, EC 6.3.4.13). Catalysed by phosphoribosylamine---glycine ligase: purD (GWK63_01040).
3) 5'-Phosphoribosylglycinamide => 5'-Phosphoribosyl-N-formylglycinamide. 10-Formyltetrahydrofolate + 5'-Phosphoribosylglycinamide <=> Tetrahydrofolate + 5'-Phosphoribosyl-N-formylglycinamide (R04325, EC 2.1.2.2). Catalysed by phosphoribosylglycinamide formyltransferase 1: GWK63_04065.
4) 5'-Phosphoribosyl-N-formylglycinamide => 2-(Formamido)-N1-(5'-phosphoribosyl)acetamidine. ATP + 5'-Phosphoribosyl-N-formylglycinamide + L-Glutamine + H2O <=> ADP + Orthophosphate + 2-(Formamido)-N1-(5'-phosphoribosyl)acetamidine + L-Glutamate (R04463, EC 6.3.5.3). Catalysed by phosphoribosylformylglycinamidine synthase subunit PurS: purS (GWK63_09460); phosphoribosylformylglycinamidine synthase subunit PurQ / glutaminase: purQ (GWK63_09450); phosphoribosylformylglycinamidine synthase subunit PurL: purL (GWK63_09445).
5) 2-(Formamido)-N1-(5'-phosphoribosyl)acetamidine => Aminoimidazole ribotide. ATP + 2-(Formamido)-N1-(5'-phosphoribosyl)acetamidine <=> ADP + Orthophosphate + Aminoimidazole ribotide (R04208, EC 6.3.3.1). Catalysed by phosphoribosylformylglycinamidine cyclo-ligase: GWK63_04070.
6) Aminoimidazole ribotide => 5-Carboxyamino-1-(5-phospho-D-ribosyl)imidazole. ATP + Aminoimidazole ribotide + HCO3- <=> ADP + Orthophosphate + 5-Carboxyamino-1-(5-phospho-D-ribosyl)imidazole (R07404, EC 6.3.4.18). Catalysed by 5-(carboxyamino)imidazole ribonucleotide synthase: GWK63_04200.
7) 5-Carboxyamino-1-(5-phospho-D-ribosyl)imidazole <=> 1-(5-Phospho-D-ribosyl)-5-amino-4-imidazolecarboxylate (R07405, EC 5.4.99.18). Catalysed by 5-(carboxyamino)imidazole ribonucleotide mutase: purE (GWK63_04205).
8) 1-(5-Phospho-D-ribosyl)-5-amino-4-imidazolecarboxylate <=> 1-(5'-Phosphoribosyl)-5-amino-4-(N-succinocarboxamide)-imidazole. ATP + 1-(5-Phospho-D-ribosyl)-5-amino-4-imidazolecarboxylate + L-Aspartate <=> ADP + Orthophosphate + 1-(5'-Phosphoribosyl)-5-amino-4-(N-succinocarboxamide)-imidazole (R04591, EC 6.3.2.6). Catalysed by phosphoribosylaminoimidazole-succinocarboxamide synthase: GWK63_09465.
9) 1-(5'-Phosphoribosyl)-5-amino-4-(N-succinocarboxamide)-imidazole <=> 1-(5'-Phosphoribosyl)-5-amino-4-imidazolecarboxamide. 1-(5'-Phosphoribosyl)-5-amino-4-(N-succinocarboxamide)-imidazole <=> Fumarate + 1-(5'-Phosphoribosyl)-5-amino-4-imidazolecarboxamide (R04559, EC 4.3.2.2). Catalysed by adenylosuccinate lyase: GWK63_09475.
10) 1-(5'-Phosphoribosyl)-5-amino-4-imidazolecarboxamide => 1-(5'-Phosphoribosyl)-5-formamido-4-imidazolecarboxamide. 10-Formyltetrahydrofolate + 1-(5'-Phosphoribosyl)-5-amino-4-imidazolecarboxamide <=> Tetrahydrofolate + 1-(5'-Phosphoribosyl)-5-formamido-4-imidazolecarboxamide (R04560, EC 2.1.2.3). Catalysed by phosphoribosylaminoimidazolecarboxamide formyltransferase / IMP cyclohydrolase: purH (GWK63_14545).
11) 1-(5'-Phosphoribosyl)-5-formamido-4-imidazolecarboxamide <=> IMP. IMP + H2O <=> 1-(5'-Phosphoribosyl)-5-formamido-4-imidazolecarboxamide (R01127, EC 3.5.4.10). Catalysed by phosphoribosylaminoimidazolecarboxamide formyltransferase / IMP cyclohydrolase: purH.

Guanine ribonucleotide biosynthesis, IMP => GDP,GTP (module M00050, complete in this genome):
1) IMP => Xanthosine 5'-phosphate. IMP + NAD+ + H2O <=> Xanthosine 5'-phosphate + NADH + H+ (R01130, EC 1.1.1.205). Catalysed by IMP dehydrogenase: guaB (GWK63_09200).
2) Xanthosine 5'-phosphate => GMP. ATP + Xanthosine 5'-phosphate + Ammonia <=> AMP + Diphosphate + GMP (R01230, EC 6.3.5.2). Catalysed by GMP synthase (glutamine-hydrolysing): guaA (GWK63_09770). Alternatively: ATP + Xanthosine 5'-phosphate + L-Glutamine + H2O <=> AMP + Diphosphate + GMP + L-Glutamate (R01231, EC 6.3.5.2). Catalysed by GMP synthase (glutamine-hydrolysing): guaA.
3) GMP <=> GDP. ATP + GMP <=> ADP + GDP (R00332, EC 2.7.4.8). Catalysed by guanylate kinase: gmk (GWK63_14460).
4) GDP <=> GTP. ATP + GDP <=> ADP + GTP (R00330, EC 2.7.4.6). Catalysed by nucleoside-diphosphate kinase: ndk (GWK63_04060).

Adenine ribonucleotide biosynthesis, IMP => ADP,ATP (module M00049, complete in this genome):
1) IMP => N6-(1,2-Dicarboxyethyl)-AMP. GTP + IMP + L-Aspartate <=> GDP + Orthophosphate + N6-(1,2-Dicarboxyethyl)-AMP (R01135, EC 6.3.4.4). Catalysed by adenylosuccinate synthase: GWK63_03135.
2) N6-(1,2-Dicarboxyethyl)-AMP => AMP. N6-(1,2-Dicarboxyethyl)-AMP <=> Fumarate + AMP (R01083, EC 4.3.2.2). Catalysed by adenylosuccinate lyase: GWK63_09475.
3) AMP <=> ADP. ATP + AMP <=> 2 ADP (R00127, EC 2.7.4.3). Catalysed by adenylate kinase: GWK63_11100.
4) ADP <=> ATP. ATP + NDP <=> ADP + Nucleoside triphosphate (R00331, EC 2.7.4.6). Catalysed by nucleoside-diphosphate kinase: ndk.

Deoxyribonucleotide biosynthesis, ADP/GDP/CDP/UDP => dATP/dGTP/dCTP/dUTP (module M00053, complete in this genome):
1) ADP => dADP. dADP + Thioredoxin disulfide + H2O <=> Thioredoxin + ADP (R02017, EC 1.17.4.1). Catalysed by ribonucleoside-diphosphate reductase alpha chain: GWK63_01640, GWK63_09145; ribonucleoside-diphosphate reductase beta chain: GWK63_09140.
2) dADP <=> dATP. ATP + dADP <=> ADP + dATP (R01137, EC 2.7.4.6). Catalysed by nucleoside-diphosphate kinase: ndk.
3) New starting compound: GDP => dGDP. dGDP + Thioredoxin disulfide + H2O <=> GDP + Thioredoxin (R02019, EC 1.17.4.1). Catalysed by ribonucleoside-diphosphate reductase alpha chain: GWK63_01640, GWK63_09145; ribonucleoside-diphosphate reductase beta chain: GWK63_09140.
4) dGDP <=> dGTP. ATP + dGDP <=> ADP + dGTP (R01857, EC 2.7.4.6). Catalysed by nucleoside-diphosphate kinase: ndk.
5) New starting compound: CDP => dCDP. dCDP + Thioredoxin disulfide + H2O <=> Thioredoxin + CDP (R02024, EC 1.17.4.1). Catalysed by ribonucleoside-diphosphate reductase alpha chain: GWK63_01640, GWK63_09145; ribonucleoside-diphosphate reductase beta chain: GWK63_09140.
6) dCDP => dCTP. ATP + dCDP <=> ADP + dCTP (R02326, EC 2.7.4.6). Catalysed by nucleoside-diphosphate kinase: ndk.
7) New starting compound: UDP => dUDP. dUDP + Thioredoxin disulfide + H2O <=> Thioredoxin + UDP (R02018, EC 1.17.4.1). Catalysed by ribonucleoside-diphosphate reductase alpha chain: GWK63_01640, GWK63_09145; ribonucleoside-diphosphate reductase beta chain: GWK63_09140.
8) dUDP => dUTP. ATP + dUDP <=> ADP + dUTP (R02331, EC 2.7.4.6). Catalysed by nucleoside-diphosphate kinase: ndk.

Purine degradation, xanthine => urea (module M00546, partly present):
1) Xanthine => Urate. Xanthine + NAD+ + H2O <=> Urate + NADH + H+ (R02103, EC 1.17.1.4). Catalysed by xanthine dehydrogenase YagS FAD-binding subunit: GWK63_05945; xanthine dehydrogenase small subunit: xdhA (GWK63_04095); xanthine dehydrogenase large subunit: xdhB (GWK63_04100); xanthine dehydrogenase YagT iron-sulfur-binding subunit: GWK63_05940.
2) Urate => 5-Hydroxyisourate. Urate + NADH + H+ + Oxygen <=> 5-Hydroxyisourate + NAD+ + H2O (R09514, EC 1.14.13.113). Catalysed by FAD-dependent urate hydroxylase: GWK63_04115.
3) 5-Hydroxyisourate => 5-Hydroxy-2-oxo-4-ureido-2,5-dihydro-1H-imidazole-5-carboxylate. 5-Hydroxyisourate + H2O <=> 5-Hydroxy-2-oxo-4-ureido-2,5-dihydro-1H-imidazole-5-carboxylate (R06601, EC 3.5.2.17). Catalysed by 5-hydroxyisourate hydrolase: uraH (GWK63_04155).
4) 5-Hydroxy-2-oxo-4-ureido-2,5-dihydro-1H-imidazole-5-carboxylate => (S)-Allantoin. 5-Hydroxy-2-oxo-4-ureido-2,5-dihydro-1H-imidazole-5-carboxylate <=> (S)-Allantoin + CO2 (R06604, EC 4.1.1.97). Catalysed by 2-oxo-4-hydroxy-4-carboxy-5-ureidoimidazoline decarboxylase: uraD (GWK63_04150).
5) (S)-Allantoin <=> Allantoate. (S)-Allantoin + H2O <=> Allantoate (R02425, EC 3.5.2.5). Catalysed by allantoinase: puuE (GWK63_04145).
6) Allantoate <=> Urea. Reaction R02422. No gene is listed for this step.

Adenine ribonucleotide degradation, AMP => Urate (module M00958, partly present):
1) AMP => IMP. Reaction R00181. No gene is listed for this step.
2) IMP => Inosine. Reaction R01126. No gene is listed for this step.
3) From the substrate of step 1: AMP => Adenosine. Reaction R00183. No gene is listed for this step.
4) Adenosine => Inosine. Adenosine + H2O <=> Inosine + Ammonia (R01560, EC 3.5.4.4). Catalysed by adenosine deaminase: GWK63_08045; purine-nucleoside/S-methyl-5'-thioadenosine phosphorylase / adenosine deaminase: pgeF (GWK63_01790).
5) Inosine <=> Hypoxanthine. Inosine + Orthophosphate <=> Hypoxanthine + alpha-D-Ribose 1-phosphate (R01863, EC 2.4.2.1). Catalysed by purine-nucleoside/S-methyl-5'-thioadenosine phosphorylase / adenosine deaminase: pgeF.
6) Hypoxanthine => Xanthine. Hypoxanthine + NAD+ + H2O <=> Xanthine + NADH + H+ (R01768, EC 1.17.1.4). Catalysed by xanthine dehydrogenase YagS FAD-binding subunit: GWK63_05945; xanthine dehydrogenase small subunit: xdhA; xanthine dehydrogenase large subunit: xdhB; xanthine dehydrogenase YagT iron-sulfur-binding subunit: GWK63_05940.
7) Xanthine => Urate. Reaction R02103 (GWK63_05945, xdhA, xdhB, GWK63_05940), as in step 1 of module M00546.

Guanine ribonucleotide degradation, GMP => Urate (module M00959, partly present):
1) GMP => Guanosine. Reaction R01227. No gene is listed for this step.
2) Guanosine <=> Guanine. Guanosine + Orthophosphate <=> Guanine + alpha-D-Ribose 1-phosphate (R02147, EC 2.4.2.1). Catalysed by purine-nucleoside/S-methyl-5'-thioadenosine phosphorylase / adenosine deaminase: pgeF.
3) Guanine => Xanthine. Guanine + H2O <=> Xanthine + Ammonia (R01676, EC 3.5.4.3). Catalysed by guanine deaminase: GWK63_07310, guaD (GWK63_09845).
4) Xanthine => Urate. Reaction R02103 (GWK63_05945, xdhA, xdhB, GWK63_05940), as in step 1 of module M00546.

Further reactions:
  D-Ribose 5-phosphate => 5-Phospho-alpha-D-ribose 1-diphosphate. ATP + D-Ribose 5-phosphate <=> AMP + 5-Phospho-alpha-D-ribose 1-diphosphate (R01049, EC 2.7.6.1). Catalysed by ribose-phosphate pyrophosphokinase: GWK63_01800.
  1-(5'-Phosphoribosyl)-5-amino-4-imidazolecarboxamide <=> 5-Amino-4-imidazolecarboxyamide. 1-(5'-Phosphoribosyl)-5-amino-4-imidazolecarboxamide + Diphosphate <=> 5-Amino-4-imidazolecarboxyamide + 5-Phospho-alpha-D-ribose 1-diphosphate (R04378, EC 2.4.2.7). Catalysed by adenine phosphoribosyltransferase: GWK63_00555.
  AMP => Adenine. AMP + H2O <=> Adenine + D-Ribose 5-phosphate (R00182, EC 3.2.2.4). Catalysed by AMP nucleosidase: GWK63_01450.
  Adenine => Hypoxanthine. Adenine + H2O <=> Hypoxanthine + Ammonia (R01244, EC 3.5.4.2). Catalysed by adenine deaminase: ade (GWK63_00990), GWK63_07995; adenine deaminase: GWK63_15520, add (GWK63_15560).
  dAMP <=> dADP. ATP + dAMP <=> ADP + dADP (R01547, EC 2.7.4.3). Catalysed by adenylate kinase: GWK63_11100.
  Deoxyadenosine => Deoxyinosine. Deoxyadenosine + H2O <=> Deoxyinosine + Ammonia (R02556, EC 3.5.4.4). Catalysed by adenosine deaminase: GWK63_08045.
  AMP <=> Adenine. AMP + Diphosphate <=> Adenine + 5-Phospho-alpha-D-ribose 1-diphosphate (R00190, EC 2.4.2.7). Catalysed by adenine phosphoribosyltransferase: GWK63_00555.
  Adenosine <=> Adenine. Adenosine + Orthophosphate <=> Adenine + alpha-D-Ribose 1-phosphate (R01561, EC 2.4.2.1). Catalysed by purine-nucleoside/S-methyl-5'-thioadenosine phosphorylase / adenosine deaminase: pgeF.
  Xanthine => Xanthosine 5'-phosphate. Xanthosine 5'-phosphate + Diphosphate <=> Xanthine + 5-Phospho-alpha-D-ribose 1-diphosphate (R02142, EC 2.4.2.22). Catalysed by xanthine phosphoribosyltransferase: gpt (GWK63_10060).
  (S)-Allantoin <=> (R)(-)-Allantoin (R03925, EC 5.1.99.3). Catalysed by allantoin racemase: GWK63_05745.
  Allantoate => (S)-Ureidoglycine. Allantoate + H2O <=> (S)-Ureidoglycine + Ammonia + CO2 (R02423, EC 3.5.3.9). Catalysed by allantoate deiminase: GWK63_04135.
  Oxamate => Oxalate + Ammonia. Oxamate + H2O <=> Oxalate + Ammonia (R11617, EC 3.5.1.126). Catalysed by oxamate amidohydrolase: GWK63_04130.
  (S)-Ureidoglycine => Glycine + Oxalureate. (S)-Ureidoglycine + Glyoxylate <=> Glycine + Oxalureate (R10908, EC 2.6.1.112). Catalysed by (S)-ureidoglycine---glyoxylate transaminase: GWK63_04140.
  ATP => AMP. ATP + H2O <=> AMP + Diphosphate (R00087, EC 3.6.1.9). Catalysed by nucleoside triphosphate diphosphatase: mazG (GWK63_03110).
  ATP => 3',5'-Cyclic AMP. ATP <=> 3',5'-Cyclic AMP + Diphosphate (R00089, EC 4.6.1.1). Catalysed by adenylate cyclase: GWK63_05210.
  3',5'-Cyclic AMP => AMP. 3',5'-Cyclic AMP + H2O <=> AMP (R00191, EC 3.1.4.17). Catalysed by 3',5'-cyclic-nucleotide phosphodiesterase: GWK63_08280.
  Guanine => GMP. GMP + Diphosphate <=> Guanine + 5-Phospho-alpha-D-ribose 1-diphosphate (R01229, EC 2.4.2.22). Catalysed by xanthine phosphoribosyltransferase: gpt.
  dGTP => dGMP. dGTP + H2O <=> dGMP + Diphosphate (R01855, EC 3.6.1.-). Catalysed by XTP/dITP diphosphohydrolase: rdgB (GWK63_00685).
  dGMP <=> dGDP. ATP + dGMP <=> ADP + dGDP (R02090, EC 2.7.4.8). Catalysed by guanylate kinase: gmk.
  N6-Succino-2-amino-2'-deoxyadenylate => dZMP. N6-Succino-2-amino-2'-deoxyadenylate <=> dZMP + Fumarate (R12851, EC 4.3.2.2). Catalysed by adenylosuccinate lyase: GWK63_09475.
  dZMP => dZDP. dZMP + ATP <=> dZDP + ADP (R12852, EC 2.7.4.8). Catalysed by guanylate kinase: gmk.
  dZDP => dZTP. dZDP + ATP <=> dZTP + ADP (R12853, EC 2.7.4.6). Catalysed by nucleoside-diphosphate kinase: ndk.
  dGTP => Deoxyguanosine. dGTP + H2O <=> Deoxyguanosine + Triphosphate (R01856, EC 3.1.5.1). Catalysed by dGTPase: GWK63_03245.
  GTP => GMP. GTP + H2O <=> GMP + Diphosphate (R00426, EC 3.6.1.9). Catalysed by nucleoside triphosphate diphosphatase: mazG.
  GTP => Guanosine 3'-diphosphate 5'-triphosphate. ATP + GTP <=> AMP + Guanosine 3'-diphosphate 5'-triphosphate (R00429, EC 2.7.6.5). Catalysed by GTP diphosphokinase / guanosine-3',5'-bis(diphosphate) 3'-diphosphatase: GWK63_03495.
  Guanosine 3'-diphosphate 5'-triphosphate <=> Guanosine 3',5'-bis(diphosphate). Guanosine 3'-diphosphate 5'-triphosphate + H2O <=> Guanosine 3',5'-bis(diphosphate) + Orthophosphate (R03409, EC 3.6.1.11, 3.6.1.40). Catalysed by exopolyphosphatase / guanosine-5'-triphosphate,3'-diphosphate pyrophosphatase: GWK63_04085, GWK63_08955.
  Guanosine 3',5'-bis(diphosphate) <=> GDP. Guanosine 3',5'-bis(diphosphate) + H2O <=> GDP + Diphosphate (R00336, EC 3.1.7.2). Catalysed by GTP diphosphokinase / guanosine-3',5'-bis(diphosphate) 3'-diphosphatase: GWK63_03495.
  GTP => 3',5'-Cyclic GMP. GTP <=> 3',5'-Cyclic GMP + Diphosphate (R00434, EC 4.6.1.1). Catalysed by adenylate cyclase: GWK63_05210.
  3',5'-Cyclic GMP => GMP. 3',5'-Cyclic GMP + H2O <=> GMP (R01234, EC 3.1.4.17). Catalysed by 3',5'-cyclic-nucleotide phosphodiesterase: GWK63_08280.
  IDP <=> ITP. ATP + IDP <=> ADP + ITP (R00722, EC 2.7.4.6). Catalysed by nucleoside-diphosphate kinase: ndk.
  ITP => IMP. ITP + H2O <=> IMP + Diphosphate (R00720, EC 3.6.1.66). Catalysed by XTP/dITP diphosphohydrolase: rdgB; nucleoside triphosphate diphosphatase: mazG.
  ADP-ribose => alpha-D-Ribose 1-phosphate. ADP-ribose + H2O <=> alpha-D-Ribose 1-phosphate + AMP (R01885, EC 3.6.1.21). Catalysed by ADP-sugar diphosphatase: GWK63_07270.
  alpha-D-Ribose 1-phosphate <=> D-Ribose 5-phosphate (R01057, EC 5.4.2.2). Catalysed by phosphoglucomutase: GWK63_08290.
  XTP => Xanthosine 5'-phosphate. XTP + H2O <=> Xanthosine 5'-phosphate + Diphosphate (R02720, EC 3.6.1.66). Catalysed by XTP/dITP diphosphohydrolase: rdgB.
  dIDP <=> dITP. ATP + dIDP <=> ADP + dITP (R03530, EC 2.7.4.6). Catalysed by nucleoside-diphosphate kinase: ndk.
  dITP => 2'-Deoxyinosine 5'-phosphate. dITP + H2O <=> 2'-Deoxyinosine 5'-phosphate + Diphosphate (R03531, EC 3.6.1.66). Catalysed by XTP/dITP diphosphohydrolase: rdgB.
  2',3'-Cyclic AMP => 3'-AMP. 2',3'-Cyclic AMP + H2O <=> 3'-AMP (R03537, EC 3.1.4.16). Catalysed by 2',3'-cyclic-nucleotide 2'-phosphodiesterase: GWK63_01445.
  2',3'-Cyclic GMP => Guanosine 3'-phosphate. 2',3'-Cyclic GMP + H2O <=> Guanosine 3'-phosphate (R05135, EC 3.1.4.16). Catalysed by 2',3'-cyclic-nucleotide 2'-phosphodiesterase: GWK63_01445.
  Sulfate => Adenylyl sulfate. ATP + Sulfate <=> Diphosphate + Adenylyl sulfate (R00529, EC 2.7.7.4). Catalysed by bifunctional enzyme CysN/CysC: cysC (GWK63_08770); sulfate adenylyltransferase subunit 2: GWK63_08765.
  Adenylyl sulfate => 3'-Phosphoadenylyl sulfate. ATP + Adenylyl sulfate <=> ADP + 3'-Phosphoadenylyl sulfate (R00509, EC 2.7.1.25). Catalysed by bifunctional enzyme CysN/CysC: cysC.

Compounds on the reference map, across all species:
ATP; ADP; CO2; Ammonia; AMP; GDP; Glycine; DNA; GTP; RNA; Glyoxylate; 3'-Phosphoadenylyl sulfate; Adenosine 3',5'-bisphosphate; Sulfate; L-Glutamine; ITP; Urea; IDP; D-Ribose 5-phosphate; 5-Phospho-alpha-D-ribose 1-diphosphate; IMP; dATP; GMP; Adenine; Carbamoyl phosphate; dADP; Oxalate; Adenosine; Adenylyl sulfate; Guanine; Hypoxanthine; dGTP; HCO3-; Inosine; ADP-ribose; Deoxyguanosine; dAMP; dGDP; dGMP; Urate; Xanthine; Guanosine; Allantoate; Deoxyadenosine; 3',5'-Cyclic AMP; (S)-Ureidoglycolate; alpha-D-Ribose 1-phosphate; Xanthosine 5'-phosphate; XTP; Oxalureate; 3',5'-Cyclic GMP; Guanosine 3',5'-bis(diphosphate); P1,P4-Bis(5'-adenosyl)tetraphosphate; P1,P4-Bis(5'-guanosyl) tetraphosphate; dIDP; dITP; 3'-AMP; Oxamate; Xanthosine; (S)-Ureidoglycine; (R)(-)-Allantoin; (S)-Allantoin; 2',3'-Cyclic AMP; N-Formiminoglycine; 5-Phosphoribosylamine; Aminoimidazole ribotide; Adenosine tetraphosphate; Inosine 5'-tetraphosphate; N6-(1,2-Dicarboxyethyl)-AMP; 5'-Phosphoribosylglycinamide; 5-Amino-4-imidazolecarboxyamide; 5'-Phosphoribosyl-N-formylglycinamide; P1,P4-Bis(5'-xanthosyl) tetraphosphate; Guanosine 3'-diphosphate 5'-triphosphate; 2-(Formamido)-N1-(5'-phosphoribosyl)acetamidine; 1-(5'-Phosphoribosyl)-5-amino-4-imidazolecarboxamide; 1-(5'-Phosphoribosyl)-5-formamido-4-imidazolecarboxamide; 1-(5-Phospho-D-ribosyl)-5-amino-4-imidazolecarboxylate; 1-(5'-Phosphoribosyl)-5-amino-4-(N-succinocarboxamide)-imidazole; 5-Aminoimidazole; Deoxyinosine; Urate-3-ribonucleoside; 5-Ureido-4-imidazole carboxylate; 5-Amino-4-imidazole carboxylate; Acetyl adenylate; Guanosine 3'-phosphate; 2',3'-Cyclic GMP; Imidazolone; 2'-Deoxyinosine 5'-phosphate; P1,P3-Bis(5'-adenosyl) triphosphate; 5'-Benzoylphosphoadenosine; 5'-Butyrylphosphoinosine; 5-Hydroxyisourate; 5-Hydroxy-2-oxo-4-ureido-2,5-dihydro-1H-imidazole-5-carboxylate; 5-Carboxyamino-1-(5-phospho-D-ribosyl)imidazole; N6-Succino-2-amino-2'-deoxyadenylate; dZMP; dZDP; dZTP; 8-Hydroxyadenine; 2,8-Dihydroxyadenine

Modules complete in this genome:
  De novo purine biosynthesis, PRPP + glutamine => IMP (M00048)
  Adenine ribonucleotide biosynthesis, IMP => ADP,ATP (M00049)
  Guanine ribonucleotide biosynthesis, IMP => GDP,GTP (M00050)
  Deoxyribonucleotide biosynthesis, ADP/GDP/CDP/UDP => dATP/dGTP/dCTP/dUTP (M00053)
  PRPP biosynthesis, ribose-5P => PRPP (M00005)

Related pathways:
  Pentose phosphate pathway; Arginine biosynthesis; Alanine, aspartate and glutamate metabolism; Glycine, serine and threonine metabolism; Histidine metabolism; Glyoxylate and dicarboxylate metabolism; Thiamine metabolism; Riboflavin metabolism; Folate biosynthesis
